MapMan bin: Secondary metabolism > terpenoids > carotenoid biosynthesis > xanthophylls
Species: Arabidopsis thaliana
Database: MapMan bin assignment (MapMan store resource 532)
Identifier: 9.1.6.2
Parent bin: Secondary metabolism > terpenoids > carotenoid biosynthesis
Child terms with annotated genes: Secondary metabolism > terpenoids > carotenoid biosynthesis > xanthophylls > carotenoid hydroxylase activities (5); Secondary metabolism > terpenoids > carotenoid biosynthesis > xanthophylls > violaxanthin de-epoxidase (VDE) (1); Secondary metabolism > terpenoids > carotenoid biosynthesis > xanthophylls > zeaxanthin epoxidase (ZEP) (1); Secondary metabolism > terpenoids > carotenoid biosynthesis > xanthophylls > neoxanthin synthase (ABA4) (1); Secondary metabolism > terpenoids > carotenoid biosynthesis > xanthophylls > neoxanthin biosynthesis cofactor (NXD1) (1)

Secondary metabolism > terpenoids > carotenoid biosynthesis > xanthophylls > carotenoid hydroxylase activities (5):
- BETA-OHASE 1 (beta-hydroxylase 1)
- BETA-OHASE 2 (beta-carotene hydroxylase 2)
- CYP97A3 (cytochrome P450, family 97, subfamily A, polypeptide 3)
- CYP97B3 (cytochrome P450, family 97, subfamily B, polypeptide 3)
- LUT1 (Cytochrome P450 superfamily protein)

Secondary metabolism > terpenoids > carotenoid biosynthesis > xanthophylls > violaxanthin de-epoxidase (VDE) (1):
NPQ1

Secondary metabolism > terpenoids > carotenoid biosynthesis > xanthophylls > zeaxanthin epoxidase (ZEP) (1):
- ABA1 (zeaxanthin epoxidase (ZEP) (ABA1))

Secondary metabolism > terpenoids > carotenoid biosynthesis > xanthophylls > neoxanthin synthase (ABA4) (1):
- ABA4 (abscisic acid (aba)-deficient 4)

Secondary metabolism > terpenoids > carotenoid biosynthesis > xanthophylls > neoxanthin biosynthesis cofactor (NXD1) (1):
- AT1G28100 (uncharacterized protein)
